Chlorocyclohexane and chlorobenzene degradation - Stieleria neptunia
KEGG pathway snep00361
Organism: Stieleria neptunia (Prokaryotes > Bacteria > Planctomycetota > Stieleria)
Genes are placed on KEGG's reference pathway by orthology. The organism may not use every step.
Class: Metabolism > Xenobiotics biodegradation and metabolism

[Reactions]
* 2,5-Dichloro-carboxymethylenebut-2-en-4-olide => 2,5-Dichloro-4-oxohex-2-enedioate. 2,5-Dichloro-carboxymethylenebut-2-en-4-olide + H2O <=> 2,5-Dichloro-4-oxohex-2-enedioate (R06835, EC 3.1.1.45). Catalysed by carboxymethylenebutenolidase: Enr13x_16170.
* cis-2-Chloro-4-carboxymethylenebut-2-en-1,4-olide => 2-Chloromaleylacetate. cis-2-Chloro-4-carboxymethylenebut-2-en-1,4-olide + H2O <=> 2-Chloromaleylacetate (R05511, EC 3.1.1.45). Catalysed by carboxymethylenebutenolidase: Enr13x_16170.
* trans-4-Carboxymethylenebut-2-en-4-olide => 2-Maleylacetate. trans-4-Carboxymethylenebut-2-en-4-olide + H2O <=> 2-Maleylacetate (R06838, EC 3.1.1.45). Catalysed by carboxymethylenebutenolidase: Enr13x_16170.
* cis-4-Carboxymethylenebut-2-en-4-olide => 2-Maleylacetate. cis-4-Carboxymethylenebut-2-en-4-olide + H2O <=> 2-Maleylacetate (R03893, EC 3.1.1.45). Catalysed by carboxymethylenebutenolidase: Enr13x_16170.
* 3-Chloro-cis,cis-muconate => Protoanemonin. 3-Chloro-cis,cis-muconate <=> Protoanemonin + Hydrochloric acid + CO2 (R05390, EC 5.5.1.1). Catalysed by muconate cycloisomerase: menC (Enr13x_54670).
* Protoanemonin => cis-Acetylacrylate. Protoanemonin + H2O <=> cis-Acetylacrylate (R05510, EC 3.1.1.45). Catalysed by carboxymethylenebutenolidase: Enr13x_16170.
* 2,3,5-Trichlorodienelactone => 2,3,5-Trichloromaleylacetate. 2,3,5-Trichlorodienelactone + H2O <=> 2,3,5-Trichloromaleylacetate (R09136, EC 3.1.1.45). Catalysed by carboxymethylenebutenolidase: Enr13x_16170.
